Organism: Leptospira koniambonensis. Proteins placed by automatic annotation (unreviewed entries).

Sub-pathway: protoheme from protoporphyrin-IX
Step 1 of 1: protoporphyrin ferrochelatase (EC 4.98.1.1); coproporphyrin ferrochelatase (EC 4.99.1.9). Genes: hemH (EHQ52_16540, A0A4R9J5G6)
  heme b + 2 H(+) = protoporphyrin IX + Fe(2+) [RHEA:22584]
  Fe-coproporphyrin III + 2 H(+) = coproporphyrin III + Fe(2+) [RHEA:49572]

Not placed at a step:
Member: coproporphyrinogen III oxidase (coproporphyrin-forming) (EC 1.3.3.15). Genes: hemG (EHQ52_16570, A0A4R9J4J0)
  coproporphyrinogen III + 3 O2 = coproporphyrin III + 3 H2O2 [RHEA:43436]

Pathway: protoheme biosynthesis (porphyrin-containing compound metabolism) in Leptospira koniambonensis.
